Peptidoglycan recycling in Devosia chinhatensis

Class: Cell wall biogenesis. Proteins placed by automatic annotation (unreviewed entries).

Member: anhydro-N-acetylmuramic acid kinase (EC 2.7.1.170). Genes: anmK (VE26_00710, A0A0F5FJC3)
  1,6-anhydro-N-acetyl-beta-muramate + ATP + H2O = N-acetyl-D-muramate 6-phosphate + ADP + H(+) [RHEA:24952]
Member: N-acetylmuramic acid 6-phosphate etherase (EC 4.2.1.126). Genes: murQ (VE26_00670, A0A0F5FKB3)
  N-acetyl-D-muramate 6-phosphate + H2O = N-acetyl-D-glucosamine 6-phosphate + (R)-lactate [RHEA:26410]
